Coenzyme F420 biosynthesis in Microbacterium hominis

Class: Cofactor biosynthesis. Proteins placed by automatic annotation (unreviewed entries).

Member: phosphoenolpyruvate guanylyltransferase (EC 2.7.7.105). Genes: cofC (HQM25_16235, A0A7D4Q4N0)
  phosphoenolpyruvate + GTP + H(+) = enolpyruvoyl-2-diphospho-5'-guanosine + diphosphate [RHEA:30519]
